Organism: Flavobacterium terrigena. Proteins placed by automatic annotation (unreviewed entries).

Sub-pathway: malonyl-CoA from acetyl-CoA
Step 1 of 1: biotin carboxylase (EC 6.3.4.14). Genes: SAMN05660918_1518 (A0A1H6SUM4)
  N(6)-biotinyl-L-lysyl-[protein] + hydrogencarbonate + ATP = N(6)-carboxybiotinyl-L-lysyl-[protein] + ADP + phosphate + H(+) [RHEA:13501]
Step 1 of 1: acetyl-CoA carboxytransferase (EC 2.1.3.15). Genes: accA (SAMN05660918_0737, A0A1H6R6I5), accD (SAMN05660918_1329, A0A1H6SEG2)
  N(6)-carboxybiotinyl-L-lysyl-[protein] + acetyl-CoA = N(6)-biotinyl-L-lysyl-[protein] + malonyl-CoA [RHEA:54728]

Not placed at a step:
Other members. Genes: SAMN05660918_1786 (A0A1H6U5V8)

Pathway: malonyl-CoA biosynthesis (lipid metabolism) in Flavobacterium terrigena.
